# Coenzyme metabolism > tetrapyrrol biosynthesis > 5-aminolevulinic acid formation > glutamyl-tRNA reductase regulation

Organism: Chlamydomonas reinhardtii
Source: MapMan bin assignment (PLAZA 5.0)

Coenzyme metabolism > tetrapyrrol biosynthesis > 5-aminolevulinic acid formation > glutamyl-tRNA reductase regulation > regulatory factor (FLU) (1):
- CHLRE_10g460050v5 (uncharacterized protein)

Coenzyme metabolism > tetrapyrrol biosynthesis > 5-aminolevulinic acid formation > glutamyl-tRNA reductase regulation > regulatory factor (GluTRBP) (1):
- CHLRE_03g156600v5 (uncharacterized protein)

Identifier: 7.12.1.3
Parent bin: Coenzyme metabolism > tetrapyrrol biosynthesis > 5-aminolevulinic acid formation
Child terms with annotated genes: Coenzyme metabolism > tetrapyrrol biosynthesis > 5-aminolevulinic acid formation > glutamyl-tRNA reductase regulation > regulatory factor (FLU) (1); Coenzyme metabolism > tetrapyrrol biosynthesis > 5-aminolevulinic acid formation > glutamyl-tRNA reductase regulation > regulatory factor (GluTRBP) (1)
